Minicystis-rosea (paromita98/RECONSTRUCTION-OF-GENOME-SCALE-METABOLIC-MODEL): phosphatidate biosynthesis (yeast)
Organism: Minicystis rosea
38 reactions and 2 genes.

1. sn-Glycerol-3-phosphate:NAD+ 2-oxidoreductase, EC 1.1.1.94
   H+ + NADH + Glycerone-phosphate → NAD + Glycerol-3-phosphate  (cytosol)
   Genes: NZ_CP016211_1_9488050_9489042

2. Acyl-CoA:sn-glycerol-3-phosphate 2-O-acyltransferase, EC 2.3.1.15
   Glycerol-3-phosphate + Acyl-CoA → CoA + 2-Acyl-sn-glycerol 3-phosphate  (cytosol)
   Genes: NZ_CP016211_1_11702411_11704309

3. Acyl-CoA:2-acyl-sn-glycerol-3-phosphate O-acyltransferase, EC 2.3.1.51
   Acyl-CoA + 2-Acyl-sn-glycerol 3-phosphate → H+ + CoA + 1,2-diacyl-sn-glycerol 3-phosphate  (cytosol)

4. glycerol-3-phosphate acyltransferase (C12:0), EC 2.3.1.15
   Glycerol-3-phosphate + Dodecanoyl-ACP → ACP + 1-dodecanoyl-sn-glycerol 3-phosphate  (cytosol)
   Genes: NZ_CP016211_1_11702411_11704309

5. 1-tetradecanoyl-sn-glycerol 3-phosphate O-acyltransferase (n-C14:0), EC 2.3.1.51
   H+ + Myristoyl-ACP + 1-tetradecanoyl-sn-glycerol 3-phosphate ⇌ ACP + 1,2-ditetradecanoyl-sn-glycerol 3-phosphate  (cytosol)

6. glycerol-3-phosphate acyltransferase (C14:0), EC 2.3.1.15
   Glycerol-3-phosphate + Myristoyl-ACP ⇌ ACP + 1-tetradecanoyl-sn-glycerol 3-phosphate  (cytosol)
   Genes: NZ_CP016211_1_11702411_11704309

7. myristoyl-1-acylglycerol-3-phosphate O-acyltransferase, EC 2.3.1.51
   H+ + Myristoyl-CoA + 1-tetradecanoyl-sn-glycerol 3-phosphate → CoA + 1,2-ditetradecanoyl-sn-glycerol 3-phosphate  (cytosol)

8. 1-tetradecanoyl-sn-glycerol 3-phosphate O-acyltransferase (n-C12:0), EC 2.3.1.51
   H+ + Dodecanoyl-ACP + 1-dodecanoyl-sn-glycerol 3-phosphate → ACP + 1,2-didodecanoyl-sn-glycerol 3-phosphate  (cytosol)

9. glycerol-3-phosphate acyltransferase (C14:1), EC 2.3.1.15
   H+ + Glycerol-3-phosphate + Tetradecenoyl-ACP → ACP + 1-tetradec-7-enoyl-sn-glycerol 3-phosphate  (cytosol)
   Genes: NZ_CP016211_1_11702411_11704309

10. 1-tetradec-7-enoyl-sn-glycerol 3-phosphate O-acyltransferase (n-C14:1), EC 2.3.1.51
   Tetradecenoyl-ACP + 1-tetradec-7-enoyl-sn-glycerol 3-phosphate → ACP + 1,2-ditetradec-7-enoyl-sn-glycerol 3-phosphate  (cytosol)

11. glycerol-3-phosphate acyltransferase (C16:0), EC 2.3.1.15
   H+ + Glycerol-3-phosphate + Palmitoyl-ACP → ACP + 1-hexadecanoyl-sn-glycerol 3-phosphate  (cytosol)
   Genes: NZ_CP016211_1_11702411_11704309

12. 1-hexadecanoyl-sn-glycerol 3-phosphate O-acyltransferase (n-C16:0), EC 2.3.1.51
   Palmitoyl-ACP + 1-hexadecanoyl-sn-glycerol 3-phosphate → ACP + 1,2-dihexadecanoyl-sn-glycerol 3-phosphate  (cytosol)

13. glycerol-3-phosphate: acyl-coa acyltransferase (16:0), EC 2.3.1.15
   CoA + 1-hexadecanoyl-sn-glycerol 3-phosphate → H+ + Glycerol-3-phosphate + Palmitoyl-CoA  (cytosol)
   Genes: NZ_CP016211_1_11702411_11704309

14. glycerol-3-phosphate acyltransferase (C16:1), EC 2.3.1.15
   H+ + Glycerol-3-phosphate + Hexadecenoyl-ACP → ACP + 1-hexadec-9-enoyl-sn-glycerol 3-phosphate  (cytosol)
   Genes: NZ_CP016211_1_11702411_11704309

15. 1-hexadec-7-enoyl-sn-glycerol 3-phosphate O-acyltransferase (n-C16:1), EC 2.3.1.51
   Hexadecenoyl-ACP + 1-hexadec-9-enoyl-sn-glycerol 3-phosphate → ACP + 1,2-dihexadec-9-enoyl-sn-glycerol 3-phosphate  (cytosol)

16. glycerol-3-phosphate acyltransferase (C18:0), EC 2.3.1.15
   Glycerol-3-phosphate + Octadecanoyl-ACP → ACP + 1-octadecanoyl-sn-glycerol 3-phosphate  (cytosol)
   Genes: NZ_CP016211_1_11702411_11704309

17. 1-octadecanoyl-sn-glycerol 3-phosphate O-acyltransferase (n-C18:0), EC 2.3.1.51
   H+ + Octadecanoyl-ACP + 1-octadecanoyl-sn-glycerol 3-phosphate → ACP + 1,2-dioctadecanoyl-sn-glycerol 3-phosphate  (cytosol)

18. stearoyl-1-acylglycerol-3-phosphate O-acyltransferase, EC 2.3.1.51
   H+ + strcoa + 1-octadecanoyl-sn-glycerol 3-phosphate → CoA + 1,2-dioctadecanoyl-sn-glycerol 3-phosphate  (cytosol)

19. glycerol-3-phosphate acyltransferase (C18:1), EC 2.3.1.15
   H+ + Glycerol-3-phosphate + Octadecenoyl-ACP → ACP + 1-octadec-11-enoyl-sn-glycerol 3-phosphate  (cytosol)
   Genes: NZ_CP016211_1_11702411_11704309

20. 1-octadec-7-enoyl-sn-glycerol 3-phosphate O-acyltransferase (n-C18:1), EC 2.3.1.51
   Octadecenoyl-ACP + 1-octadec-11-enoyl-sn-glycerol 3-phosphate → ACP + 1,2-dioctadec-11-enoyl-sn-glycerol 3-phosphate  (cytosol)

21. myristoyl-glycerol-3-phosphate O-acyltransferase, EC 2.3.1.15
   Glycerol-3-phosphate + Myristoyl-CoA → CoA + 1-tetradecanoyl-sn-glycerol 3-phosphate  (cytosol)
   Genes: NZ_CP016211_1_11702411_11704309

22. acyl-CoA:sn-glycerol-3-phosphate 1-O-acyltransferase, EC 2.3.1.15
   Glycerol-3-phosphate + strcoa → CoA + 1-octadecanoyl-sn-glycerol 3-phosphate  (cytosol)
   Genes: NZ_CP016211_1_11702411_11704309

23. isoheptadecanoyl-glycerol-3-phosphate O-acyltransferase, EC 2.3.1.15
   Glycerol-3-phosphate + fa11coa → CoA + 1-isoheptadecanoyl-sn-glycerol 3-phosphate  (cytosol)
   Genes: NZ_CP016211_1_11702411_11704309

24. isoheptadecanoyl-1-acylglycerol-3-phosphate O-acyltransferase, EC 2.3.1.51
   fa11coa + 1-isoheptadecanoyl-sn-glycerol 3-phosphate → H+ + CoA + 1,2-diisoheptadecanoyl-sn-glycerol 3-phosphate  (cytosol)

25. anteisoheptadecanoyl-glycerol-3-phosphate O-acyltransferase, EC 2.3.1.15
   Glycerol-3-phosphate + fa12coa → CoA + 1-anteisoheptadecanoyl-sn-glycerol 3-phosphate  (cytosol)
   Genes: NZ_CP016211_1_11702411_11704309

26. anteisoheptadecanoyl-1-acylglycerol-3-phosphate O-acyltransferase, EC 2.3.1.51
   fa12coa + 1-anteisoheptadecanoyl-sn-glycerol 3-phosphate → H+ + CoA + 1,2-dianteisoheptadecanoyl-sn-glycerol 3-phosphate  (cytosol)

27. isotetradecanoyl-glycerol-3-phosphate O-acyltransferase, EC 2.3.1.15
   Glycerol-3-phosphate + fa1coa → CoA + 1-isotetradecanoyl-sn-glycerol 3-phosphate  (cytosol)
   Genes: NZ_CP016211_1_11702411_11704309

28. isotetradecanoyl-1-acylglycerol-3-phosphate O-acyltransferase, EC 2.3.1.51
   fa1coa + 1-isotetradecanoyl-sn-glycerol 3-phosphate → H+ + CoA + 1,2-diisotetradecanoyl-sn-glycerol 3-phosphate  (cytosol)

29. isopentadecanoyl-glycerol-3-phosphate O-acyltransferase, EC 2.3.1.15
   Glycerol-3-phosphate + fa3coa → CoA + 1-isopentadecanoyl-sn-glycerol 3-phosphate  (cytosol)
   Genes: NZ_CP016211_1_11702411_11704309

30. isopentadecanoyl-1-acylglycerol-3-phosphate O-acyltransferase, EC 2.3.1.51
   fa3coa + 1-isopentadecanoyl-sn-glycerol 3-phosphate → H+ + CoA + 1,2-diisopentadecanoyl-sn-glycerol 3-phosphate  (cytosol)

31. anteisopentadecanoyl-glycerol-3-phosphate O-acyltransferase, EC 2.3.1.15
   Glycerol-3-phosphate + fa4coa → CoA + 1-anteisopentadecanoyl-sn-glycerol 3-phosphate  (cytosol)
   Genes: NZ_CP016211_1_11702411_11704309

32. anteisopentadecanoyl-1-acylglycerol-3-phosphate O-acyltransferase, EC 2.3.1.51
   fa4coa + 1-anteisopentadecanoyl-sn-glycerol 3-phosphate → H+ + CoA + 1,2-dianteisopentadecanoyl-sn-glycerol 3-phosphate  (cytosol)

33. isohexadecanoyl-glycerol-3-phosphate O-acyltransferase, EC 2.3.1.15
   Glycerol-3-phosphate + fa6coa → CoA + 1-isohexadecanoyl-sn-glycerol 3-phosphate  (cytosol)
   Genes: NZ_CP016211_1_11702411_11704309

34. isohexadecanoyl-1-acylglycerol-3-phosphate O-acyltransferase, EC 2.3.1.51
   fa6coa + 1-isohexadecanoyl-sn-glycerol 3-phosphate → H+ + CoA + 1,2-diisohexadecanoyl-sn-glycerol 3-phosphate  (cytosol)

35. palmitoyl-1-acylglycerol-3-phosphate O-acyltransferase, EC 2.3.1.51
   Palmitoyl-CoA + 1-hexadecanoyl-sn-glycerol 3-phosphate → CoA + 1,2-dihexadecanoyl-sn-glycerol 3-phosphate  (cytosol)

36. 1-Palmitoylglycerol-3-phosphate:NADP+ oxidoreductase, EC 1.1.1.101
   NADP + 1-Palmitoylglycerol 3-phosphate ⇌ NADPH + Palmitoylglycerone phosphate  (cytosol)

37. Acyl-CoA:glycerone-phosphate O-acyltransferase, EC 2.3.1.42
   Glycerone-phosphate + Acyl-CoA → CoA + Acylglycerone phosphate  (cytosol)

38. rxn06663, EC 1.1.1.101
   NADP + 1-Alkyl-sn-glycero-3-phosphate ⇌ H+ + NADPH + O-Alkylglycerone phosphate  (cytosol)